Minicystis-rosea (paromita98/RECONSTRUCTION-OF-GENOME-SCALE-METABOLIC-MODEL): methanol oxidation to formaldehyde IV
Organism: Minicystis rosea
4 reactions and 3 genes.

- 2 H2O2 => 2 H2O + O2 in the cytosol. hydrogen-peroxide:hydrogen-peroxide oxidoreductase (EC 1.11.1.6, 1.11.1.21), encoded by NZ_CP016211_1_13307766_13305637 or NZ_CP016211_1_14144534_14145814 or NZ_CP016211_1_1621853_1620405.
- H2O2 + Methanol => 2 H2O + Formaldehyde in the cytosol. methanol:hydrogen-peroxide oxidoreductase (EC 1.11.1.6, 1.11.1.21), encoded by NZ_CP016211_1_13307766_13305637 or NZ_CP016211_1_14144534_14145814 or NZ_CP016211_1_1621853_1620405.
- O2 + Methanol => H2O2 + Formaldehyde in the cytosol. Methanol:oxygen oxidereductase (EC 1.1.3.13, 1.1.3.31), no gene assigned.
- 4 O2 + 2 3-Hydroxyanthranilate => 2 H+ + 2 H2O2 + 2 O2- + Cinnavalininate in the cytosol. Hydorogen-peroxide:hydrogen-peroxide oxidoreductase (EC 1.11.1.6, 1.11.1.21), encoded by NZ_CP016211_1_13307766_13305637 or NZ_CP016211_1_14144534_14145814 or NZ_CP016211_1_1621853_1620405.

Genes: NZ_CP016211_1_13307766_13305637, NZ_CP016211_1_14144534_14145814, NZ_CP016211_1_1621853_1620405